# Nucleotide metabolism > purines

Organism: Marchantia polymorpha
Source: MapMan bin assignment (MapMan store resource 538)

Nucleotide metabolism > purines > ribonucleotide (RN) anabolism (10):
mapoly0003s0273 mapoly0035s0034 mapoly0041s0149 mapoly0084s0080 mapoly0032s0021 mapoly0047s0031 mapoly0031s0040 mapoly0004s0191 mapoly0046s0034 mapoly0044s0034

Nucleotide metabolism > purines > GMP biosynthesis (4):
mapoly0002s0326, mapoly0023s0135, mapoly0056s0016, mapoly0102s0045

Nucleotide metabolism > purines > salvage pathway (3):
mapoly0053s0101 mapoly0100s0027 mapoly0036s0103

Nucleotide metabolism > purines > phosphotransfers (5):
mapoly0030s0077 mapoly0010s0027 mapoly0139s0019 mapoly0103s0074 mapoly0019s0102

Nucleotide metabolism > purines > catabolism (12):
mapoly0013s0094, mapoly0014s0136, mapoly0026s0071, mapoly0063s0082, mapoly0068s0045, mapoly0068s0105, mapoly0072s0097, mapoly0079s0008, mapoly0083s0045, mapoly0090s0043, mapoly0091s0018, mapoly0156s0028

Nucleotide metabolism > purines > extracellular ATP (4):
- mapoly0016s0183
- mapoly0005s0057
- mapoly0161s0013
- mapoly0011s0177

Identifier: 6.1
Parent bin: Nucleotide metabolism
Child terms with annotated genes: Nucleotide metabolism > purines > ribonucleotide (RN) anabolism (10); Nucleotide metabolism > purines > GMP biosynthesis (4); Nucleotide metabolism > purines > salvage pathway (3); Nucleotide metabolism > purines > phosphotransfers (5); Nucleotide metabolism > purines > catabolism (12); Nucleotide metabolism > purines > extracellular ATP (4)
